HBQ1: predicted functional interactions
Reactome functional interaction network. Organism: Homo sapiens.

HBQ1 has a predicted functional interaction (classifier score) with HBD (0.96), HBE1 (0.92), HBG2 (0.96), HBZ (0.93).